Pyridoxal 5'-phosphate biosynthesis in Paenibacillus stellifer

Class: Cofactor biosynthesis. Proteins placed by automatic annotation (unreviewed entries).

Member: pyridoxal 5'-phosphate synthase (glutamine hydrolyzing) (EC 4.3.3.6). Genes: pdxS (PSTEL_00770, A0A089LP60)
  aldehydo-D-ribose 5-phosphate + D-glyceraldehyde 3-phosphate + L-glutamine = pyridoxal 5'-phosphate + L-glutamate + phosphate + 3 H2O + H(+) [RHEA:31507]
Member: pyridoxal 5'-phosphate synthase (glutamine hydrolyzing) (EC 4.3.3.6); glutaminase (EC 3.5.1.2). Genes: pdxT (PSTEL_00775, A0A089LK12)
  aldehydo-D-ribose 5-phosphate + D-glyceraldehyde 3-phosphate + L-glutamine = pyridoxal 5'-phosphate + L-glutamate + phosphate + 3 H2O + H(+) [RHEA:31507]
  L-glutamine + H2O = L-glutamate + NH4(+) [RHEA:15889]
